Pathway: Integrated stress response (ISR) signaling pathway - Desulfitobacterium metallireducens
KEGG pathway dmt04156
Organism: Desulfitobacterium metallireducens (Prokaryotes > Bacteria > Clostridia > Desulfitobacterium)
Genes are placed on KEGG's reference pathway by orthology. The organism may not use every step.
Class: Cellular Processes > Cell growth and death

## Genes
* DESME_01370: tRNA-Met [K14230]
* DESME_11005: tRNA-Met [K14230]
* DESME_11050: tRNA-Met [K14230]
* DESME_11080: tRNA-Met [K14230]
* DESME_11125: tRNA-Met [K14230]
* DESME_12945: tRNA-Met [K14230]
* dnaK (DESME_13195): molecular chaperone DnaK [K04043]
* groEL (DESME_04340): molecular chaperone GroEL [K04077; EC 5.6.1.7]
